One subsystem of EMBL GEMs Verrucomicrobium spinosum DSM 4136 JCM 18804, a genome-scale metabolic model of Verrucomicrobium spinosum DSM 4136 JCM 18804: 3 reactions.
The model file names no subsystems; reactions are grouped by the subsystem or pathway that their identifiers have in BiGG, VMH, KEGG or MetaCyc, so a group may be only a fragment of its pathway.

1. PLIPA1E160, EC 3.1.1.32
   H2O + Phosphatidylethanolamine (dihexadecanoyl, n-C16:0) -> 2-Acyl-sn-glycero-3-phosphoethanolamine (n-C16:0) + H+ + Hexadecanoate (n-C16:0)  (cytosol)

2. PLIPA1E180, EC 3.1.1.32
   H2O + Phosphatidylethanolamine (dioctadecanoyl, n-C18:0) -> 2-Acyl-sn-glycero-3-phosphoethanolamine (n-C18:0) + H+ + Octadecanoate (n-C18:0)  (cytosol)

3. FAS200
   3 H+ + Malonyl-CoA + 2 NADPH + Octadecanoate (n-C18:0) -> CO2 + CoA + H2O + 2 NADP+ + Arachidic acid  (cytosol)

Subsystem: Fatty Acid Metabolism